AMP biosynthesis via salvage pathway in Mitosporidium daphniae

Class: Purine metabolism. Proteins placed by automatic annotation (unreviewed entries).

Sub-pathway: AMP from adenosine
Step 1 of 1: adenosine kinase (EC 2.7.1.20). Genes: DI09_201p20 (A0A098VT35)
  adenosine + ATP = AMP + ADP + H(+) [RHEA:20824]
